PpGpp biosynthesis in Tissierella pigra

Class: Purine metabolism. Proteins placed by automatic annotation (unreviewed entries).

Sub-pathway: ppGpp from GTP
Step 1 of 2: GTP diphosphokinase (EC 2.7.6.5). Genes: FYJ83_12575 (A0A6N7Y1E2)
  GTP + ATP = guanosine 3'-diphosphate 5'-triphosphate + AMP [RHEA:22088]

Not placed at a step:
Other members. Genes: FYJ83_11880 (A0A6N7XJA7), FYJ83_03365 (A0A6N7XVI8)
